MapMan bin: Protein homeostasis > ubiquitin-proteasome system > ubiquitin-fold protein conjugation > Cullin-based ubiquitylation complexes > CUL4-DDB1 E3 ubiquitin ligase complexes > substrate adaptor activities > COP1-SPA substrate adaptor subcomplex > regulator component SPA
Species: Lotus japonicus
Database: MapMan bin assignment (MapMan store resource 543)
Identifier: 19.2.2.8.3.4.4.2
Parent bin: Protein homeostasis > ubiquitin-proteasome system > ubiquitin-fold protein conjugation > Cullin-based ubiquitylation complexes > CUL4-DDB1 E3 ubiquitin ligase complexes > substrate adaptor activities > COP1-SPA substrate adaptor subcomplex

Genes assigned to this bin (3):
- lotjagi3g1v0392500
- lotjagi3g1v0153000
- lotjagi2g1v0440100
